A/V-type ATP synthase in Ruminococcus albus 7 DSM 20455

Genome GCF_000179635.2 (Clostridia); 6 of 8 orthologous groups present.

- NtpA, Archaeal/vacuolar-type H+-ATPase catalytic subunit A/Vma1 (COG1155; EC 7.1.2.2): RUMAL_RS16055 (WP_028504169.1, 584 aa)
  ATP + H2O + 4 H(+)(in) = ADP + phosphate + 5 H(+)(out)
- NtpI, Archaeal/vacuolar-type H+-ATPase subunit I/STV1 (COG1269; EC 7.1.2.2): RUMAL_RS16035 (WP_013499732.1, 650 aa)
  ATP + H2O + 4 H(+)(in) = ADP + phosphate + 5 H(+)(out)
- NtpE, Archaeal/vacuolar-type H+-ATPase subunit E/Vma4 (COG1390; EC 7.1.2.2): RUMAL_RS16050 (WP_013499735.1, 197 aa)
  ATP + H2O + 4 H(+)(in) = ADP + phosphate + 5 H(+)(out)
- NtpD, Archaeal/vacuolar-type H+-ATPase subunit D/Vma8 (COG1394; EC 7.1.2.2): RUMAL_RS16070 (WP_013499738.1, 215 aa)
  ATP + H2O + 4 H(+)(in) = ADP + phosphate + 5 H(+)(out)
- NtpF, Archaeal/vacuolar-type H+-ATPase subunit F/Vma7 (COG1436; EC 7.1.2.2): RUMAL_RS16045 (WP_013499734.1, 102 aa)
  ATP + H2O + 4 H(+)(in) = ADP + phosphate + 5 H(+)(out)
- NtpC, Archaeal/vacuolar-type H+-ATPase subunit C/Vma6 (COG1527; EC 7.1.2.2): RUMAL_RS16030 (WP_013499731.1, 344 aa)
  ATP + H2O + 4 H(+)(in) = ADP + phosphate + 5 H(+)(out)
Not found in this genome: NtpB (COG1156), NtpH (COG2811)
